DNA replication Initiation

Organism: Galdieria sulphuraria
Source: Plant Reactome R-GSU-9675824; GO: DNA replication initiation (GO:0006270)

Inferred computationally, by protein orthology, from the curated rice pathway; names of forms and residue numbers follow that pathway's proteins.

Parent pathway: Synthesis of DNA

Steps (the source gives no order):

Reaction 1: MCM2-7 mediated fork unwinding
Replication Fork → Unwound Replication Fork
Compartment: nucleoplasm
Catalyst: MCM2-7, helicase activity
Where:
  MCM2-7 = complex of Gasu_04090, Gasu_20470, Gasu_07680, Gasu_58830, Gasu_13500, Gasu_02880
Leads on, in another pathway, to: Leading strand synthesis; Lagging strand synthesis

Reaction 2: Synthesis of 20 nucelotide primer at origin
RNA primer:origin duplex:DNA polymerase alpha:primase complex + dATP + dCTP + dGTP + dTTP → RNA primer:origin duplex:DNA primer
Compartment: nucleoplasm
Catalyst: DNA polymerase alpha:primase, DNA-directed DNA polymerase activity (EC 2.7.7.7)
Where:
  RNA primer:origin duplex:DNA polymerase alpha:primase complex = complex of RNA primer, origin of replication, DNA polymerase alpha:primase
  DNA polymerase alpha:primase = complex of Gasu_18650, Ghost homologue of POLA2, Gasu_13810, Ghost homologue of POLA4
  RNA primer:origin duplex:DNA primer = complex of DNA primer, RNA primer:origin duplex:DNA polymerase alpha:primase complex
Leads on, in another pathway, to: Binding of RFC (in Leading strand synthesis)

Members (8): Gasu_02880, Gasu_04090, Gasu_07680, Gasu_13500, Gasu_13810, Gasu_18650, Gasu_20470, Gasu_58830